Histidine metabolism - Acinetobacter zhairuonensis
KEGG pathway azu00340
Organism: Acinetobacter zhairuonensis (Prokaryotes > Bacteria > other Gammaproteobacteria > Acinetobacter)
Genes are placed on KEGG's reference pathway by orthology. The organism may not use every step.
Only part of this genome's gene assignments is listed here.
Class: Metabolism > Amino acid metabolism

Histidine degradation, histidine => N-formiminoglutamate => glutamate (module M00045, partly present):
Step 1: L-Histidine => Urocanate. L-Histidine <=> Urocanate + Ammonia (R01168, EC 4.3.1.3). Catalysed by histidine ammonia-lyase: hutH (ACJQW4_09725).
Step 2: Urocanate => 4-Imidazolone-5-propanoate. 4-Imidazolone-5-propanoate <=> Urocanate + H2O (R02914, EC 4.2.1.49). Catalysed by urocanate hydratase: hutU (ACJQW4_09720).
Step 3: 4-Imidazolone-5-propanoate => N-Formimino-L-glutamate. 4-Imidazolone-5-propanoate + H2O <=> N-Formimino-L-glutamate (R02288, EC 3.5.2.7). Catalysed by imidazolonepropionase: hutI (ACJQW4_09735).
Step 4: N-Formimino-L-glutamate => N-Formyl-L-glutamate. Reaction R02286.
Step 5: N-Formyl-L-glutamate => L-Glutamate. Reaction R00525.

Further reactions:
  5-Phospho-alpha-D-ribose 1-diphosphate <=> 1-(5-Phospho-D-ribosyl)-ATP. 1-(5-Phospho-D-ribosyl)-ATP + Diphosphate <=> ATP + 5-Phospho-alpha-D-ribose 1-diphosphate (R01071, EC 2.4.2.17). Catalysed by ATP phosphoribosyltransferase: hisG (ACJQW4_08335).
  3-(Imidazol-4-yl)-2-oxopropyl phosphate <=> L-Histidinol phosphate. L-Histidinol phosphate + 2-Oxoglutarate <=> 3-(Imidazol-4-yl)-2-oxopropyl phosphate + L-Glutamate (R03243, EC 2.6.1.9). Catalysed by histidinol-phosphate aminotransferase: hisC (ACJQW4_08345).
  L-Histidinol => L-Histidinal. L-Histidinol + NAD+ <=> L-Histidinal + NADH + H+ (R03012, EC 1.1.1.23). Catalysed by histidinol dehydrogenase: hisD (ACJQW4_08340).
  L-Histidinal => L-Histidine. L-Histidinal + H2O + NAD+ <=> L-Histidine + NADH + H+ (R01163, EC 1.1.1.23). Catalysed by histidinol dehydrogenase: hisD.
  L-Glutamate + L-Cysteine => gamma-L-Glutamyl-L-cysteine. ATP + L-Glutamate + L-Cysteine <=> ADP + Orthophosphate + gamma-L-Glutamyl-L-cysteine (R00894, EC 6.3.2.2). Catalysed by glutamate---cysteine ligase: gshA (ACJQW4_05645).
